Malonyl-CoA biosynthesis in Sphingomonas populi

Class: Lipid metabolism. Proteins placed by automatic annotation (unreviewed entries).

Sub-pathway: malonyl-CoA from acetyl-CoA
Step 1 of 1: biotin carboxylase (EC 6.3.4.14). Genes: accC (EWE75_20485, A0A4Q6XM19)
  N(6)-biotinyl-L-lysyl-[protein] + hydrogencarbonate + ATP = N(6)-carboxybiotinyl-L-lysyl-[protein] + ADP + phosphate + H(+) [RHEA:13501]
Step 1 of 1: acetyl-CoA carboxytransferase (EC 2.1.3.15). Genes: accD (EWE75_01850, A0A4Q6Y1J3), accA (EWE75_01970, A0A4Q6Y7Z9)
  N(6)-carboxybiotinyl-L-lysyl-[protein] + acetyl-CoA = N(6)-biotinyl-L-lysyl-[protein] + malonyl-CoA [RHEA:54728]
